Mycolic acid biosynthesis - Nonomuraea fuscirosea
KEGG pathway nfs00074
Organism: Nonomuraea fuscirosea (Prokaryotes > Bacteria > Actinomycetota > Nonomuraea)
Genes are placed on KEGG's reference pathway by orthology. The organism may not use every step.
Class: Metabolism > Lipid metabolism

[Reactions]
* Acetyl-CoA => Malonyl-CoA. ATP + Acetyl-CoA + HCO3- <=> ADP + Orthophosphate + Malonyl-CoA (R00742, EC 6.4.1.2). Catalysed by acetyl-CoA/propionyl-CoA/long-chain acyl-CoA carboxylase, biotin carboxylase, biotin carboxyl carrier protein: OIE67_40955; acetyl-CoA/propionyl-CoA carboxylase carboxyl transferase subunit: OIE67_06700, OIE67_22425.
* Malonyl-CoA + Acyl-carrier protein => Malonyl-[acyl-carrier protein]. Malonyl-CoA + Acyl-carrier protein <=> CoA + Malonyl-[acyl-carrier protein] (R01626, EC 2.3.1.39). Catalysed by [acyl-carrier-protein] S-malonyltransferase: OIE67_06720, OIE67_22400.
* Long-chain trans-2-enoyl-[acyl-carrier protein] => Long-chain acyl-[acyl-carrier protein]. Long-chain acyl-[acyl-carrier protein] + NAD+ <=> Long-chain trans-2-enoyl-[acyl-carrier protein] + NADH + H+ (R13261, EC 1.3.1.118). Catalysed by meromycolic acid enoyl-[acyl-carrier protein] reductase: fabI (OIE67_13050).
* Very-long-chain trans-2-enoyl-[acyl-carrier protein] => Very-long-chain acyl-[acyl-carrier protein]. Very-long-chain acyl-[acyl-carrier protein] + NAD+ <=> Very-long-chain trans-2-enoyl-[acyl-carrier protein] + NADH + H+ (R13265, EC 1.3.1.118). Catalysed by meromycolic acid enoyl-[acyl-carrier protein] reductase: fabI.
* Ultra-long-chain mono-unsaturated trans-2-enoyl-[acyl-carrier protein] => Ultra-long-chain mono-unsaturated acyl-[acyl-carrier protein]. Ultra-long-chain mono-unsaturated acyl-[acyl-carrier protein] + NAD+ <=> Ultra-long-chain mono-unsaturated trans-2-enoyl-[acyl-carrier protein] + NADH + H+ (R13269, EC 1.3.1.118). Catalysed by meromycolic acid enoyl-[acyl-carrier protein] reductase: fabI.
* Ultra-long-chain di-unsaturated trans-2-enoyl-[acyl-carrier protein] => Ultra-long-chain di-unsaturated acyl-[acyl-carrier protein]. Ultra-long-chain di-unsaturated acyl-[acyl-carrier protein] + NAD+ <=> Ultra-long-chain di-unsaturated trans-2-enoyl-[acyl-carrier protein] + NADH + H+ (R13273, EC 1.3.1.118). Catalysed by meromycolic acid enoyl-[acyl-carrier protein] reductase: fabI.
* Very-long-chain acyl-CoA => Very-long-chain alpha-carboxyacyl-CoA. ATP + Very-long-chain acyl-CoA + HCO3- <=> ADP + Orthophosphate + Very-long-chain alpha-carboxyacyl-CoA (R13256, EC 6.4.1.-). Catalysed by acetyl-CoA/propionyl-CoA/long-chain acyl-CoA carboxylase, biotin carboxylase, biotin carboxyl carrier protein: OIE67_40955; propionyl-CoA/long-chain acyl-CoA carboxylase carboxyl transferase subunit: OIE67_40725; acyl-CoA carboxylase epsilon subunit: OIE67_40730.
* Apo-[acyl-carrier protein] => Acyl-carrier protein. CoA + Apo-[acyl-carrier protein] <=> Adenosine 3',5'-bisphosphate + Acyl-carrier protein (R01625, EC 2.7.8.7). Catalysed by holo-[acyl-carrier protein] synthase: acpS (OIE67_09785), OIE67_42035.

[Other genes on the map]
* OIE67_06710: acyl carrier protein [K02078]
* OIE67_09790: acyl carrier protein [K02078]
* OIE67_18345: phosphopantetheine-binding protein [K02078]
* OIE67_47835: acyl carrier protein [K02078]
* OIE67_26485: acyl-ACP desaturase [K03921; EC 1.14.19.2, 1.14.19.11, 1.14.19.26]
